Phytohormone action > auxin > perception and signal transduction
Saccharum spontaneum, MapMan bin assignment (PLAZA 5.0)

Identifier: 11.2.2
Parent bin: Phytohormone action > auxin
Child terms with annotated genes: Phytohormone action > auxin > perception and signal transduction > substrate adaptor of SCF ubiquitin ligase (TIR1/AFB) (19); Phytohormone action > auxin > perception and signal transduction > transcriptional repressor (IAA/AUX) (85); Phytohormone action > auxin > perception and signal transduction > transcriptional co-repressor (TPL/TPR) (5); Phytohormone action > auxin > perception and signal transduction > signal mediator (ARF7/ARF19) (5)

Phytohormone action > auxin > perception and signal transduction > substrate adaptor of SCF ubiquitin ligase (TIR1/AFB) (19):
Sspon.05G0012480-1A, Sspon.06G0014540-2B, Sspon.01G0004790-2D, Sspon.04G0022130-1P, Sspon.07G0012970-3C, Sspon.04G0022130-1B, Sspon.04G0022130-2C, Sspon.07G0012970-4D, Sspon.06G0014540-1P, Sspon.07G0012970-2B, Sspon.05G0012480-3C, Sspon.01G0004790-1A, Sspon.06G0014540-1A, Sspon.06G0014540-4D, Sspon.05G0033360-1C, Sspon.05G0033360-2D, Sspon.05G0012480-4D, Sspon.05G0012480-2B, Sspon.07G0012970-1A

Phytohormone action > auxin > perception and signal transduction > transcriptional repressor (IAA/AUX) (85):
- Sspon.01G0023790-1A
- Sspon.01G0023790-1P
- Sspon.01G0023790-2B
- Sspon.01G0023790-2P
- Sspon.01G0023790-3C
- Sspon.01G0023800-1A
- Sspon.01G0023800-1P
- Sspon.01G0023800-1T
- Sspon.01G0023800-2B
- Sspon.01G0023800-3C
- Sspon.01G0028160-1A
- Sspon.01G0028160-2B
- Sspon.01G0028160-3C
- Sspon.01G0028160-4D
- Sspon.02G0009510-1A
- Sspon.02G0009510-2D
- Sspon.02G0026740-1A
- Sspon.02G0026740-2D
- Sspon.02G0041760-1B
- Sspon.02G0041760-2C
- Sspon.02G0041760-3D
- Sspon.03G0006790-1A
- Sspon.03G0011430-1A
- Sspon.03G0022760-1A
- Sspon.03G0022760-1P
- Sspon.03G0022760-2B
- Sspon.03G0022760-2P
- Sspon.03G0022760-3C
- Sspon.03G0022760-4D
- Sspon.03G0024820-1A
- Sspon.03G0024820-2B
- Sspon.03G0024820-3C
- Sspon.03G0024820-4D
- Sspon.03G0034540-1B
- Sspon.03G0034540-2D
- Sspon.03G0034550-1B
- Sspon.03G0036500-1B
- Sspon.03G0036500-2D
- Sspon.03G0041260-1C
- Sspon.03G0041260-2D
- Sspon.04G0000570-1A
- Sspon.04G0000570-2C
- Sspon.04G0000570-3D
- Sspon.04G0001230-1A
- Sspon.04G0001230-2C
- Sspon.04G0001230-3D
- Sspon.04G0014810-1A
- Sspon.04G0014810-1P
- Sspon.04G0014810-2B
- Sspon.04G0014810-3D
- Sspon.05G0001900-1A
- Sspon.05G0001900-2B
- Sspon.05G0001900-3C
- Sspon.05G0001900-4D
- Sspon.05G0016400-1A
- Sspon.05G0016400-2B
- Sspon.05G0016400-3D
- Sspon.06G0013230-1A
- Sspon.06G0013230-2C
- Sspon.06G0013230-3D
- Sspon.07G0002380-1A
- Sspon.07G0002380-1T
- Sspon.07G0002380-2B
- Sspon.07G0002380-3D
- Sspon.07G0003900-1A
- Sspon.07G0003900-1T
- Sspon.07G0003900-2B
- Sspon.07G0003900-3C
- Sspon.07G0003900-4D
- Sspon.07G0010810-1A
- Sspon.07G0010810-2B
- Sspon.07G0010810-3D
- Sspon.07G0011700-1A
- Sspon.07G0011700-2C
- Sspon.07G0011700-3D
- Sspon.08G0006600-1A
- Sspon.08G0006600-1P
- Sspon.08G0006600-2B
- Sspon.08G0006600-3C
- Sspon.08G0006600-4D
- Sspon.08G0007190-1A
- Sspon.08G0013920-1A
- Sspon.08G0013920-2B
- Sspon.08G0020950-1B
- Sspon.08G0020950-2C

Phytohormone action > auxin > perception and signal transduction > transcriptional co-repressor (TPL/TPR) (5):
Sspon.01G0006700-1A, Sspon.01G0006700-3D, Sspon.03G0017500-1A, Sspon.06G0010720-2B, Sspon.06G0010720-3D

Phytohormone action > auxin > perception and signal transduction > signal mediator (ARF7/ARF19) (5):
- Sspon.04G0018530-1A
- Sspon.06G0019860-2C
- Sspon.06G0019860-3D
- Sspon.08G0022500-2C
- Sspon.08G0025000-1C
